Organism: Brassica rapa
Source: MapMan bin assignment (PLAZA 5.0)

Genes assigned to this bin (1):
- BraA10t43964Z

MapMan bin: Photosynthesis > photophosphorylation > chlororespiration > NADH dehydrogenase-like (NDH) complex > electron donor-binding subcomplex E > component NdhU
Identifier: 1.1.8.1.5.3
Parent bin: Photosynthesis > photophosphorylation > chlororespiration > NADH dehydrogenase-like (NDH) complex > electron donor-binding subcomplex E
